DNA replication in Trema orientale

Class: Genetic information processing. Proteins placed by automatic annotation (unreviewed entries).

Member: ribonucleoside-diphosphate reductase (EC 1.17.4.1). Genes: TorRG33x02_309040 (A0A2P5BU09)
  a 2'-deoxyribonucleoside 5'-diphosphate + [thioredoxin]-disulfide + H2O = a ribonucleoside 5'-diphosphate + [thioredoxin]-dithiol [RHEA:23252]
